IMP biosynthesis via salvage pathway in Ceraceosorus bombacis

Class: Purine metabolism. Proteins placed by automatic annotation (unreviewed entries).

Other members. Genes: A0A0P1BSD4
